# PLGLA
Organism: Homo sapiens
Evidence: text mining, prediction, high-throughput screens or automatic expansion of pathway diagrams; not curated as such by hand
Identifier: Q15195
Protein name: Plasminogen-like protein A

Text-mined or predicted regulation:
- Transcription factors without a cited paper, each regulates transcription of PLGLA: CEBPA, EGR1, FOS, FOXA1, GATA3, MITF, TAL1, TFAP2C [PAZAR, DoRothEA confidence D]; HNF4A [ENCODE-proximal, PAZAR, DoRothEA confidence D]

Intercellular roles and location: ecm, secreted